Organism: Mycolicibacterium hodleri. Proteins placed by automatic annotation (unreviewed entries).

Member: diacylglycerol O-acyltransferase (EC 2.3.1.20). Genes: EAH80_30530 (A0A502DJZ8), EAH80_27795 (A0A502DS27), EAH80_26745 (A0A502DYU3), EAH80_18090 (A0A502E4Q8), EAH80_19210 (A0A502E4Z5), EAH80_16495 (A0A502E5T7), EAH80_19885 (A0A502E6Q8), EAH80_19195 (A0A502E7I4), EAH80_19660 (A0A502E7L3), EAH80_18005 (A0A502E870), EAH80_13325 (A0A502EAM8), EAH80_01045 (A0A502EHR7), EAH80_01470 (A0A502EHU1), EAH80_06850 (A0A502EIC0), EAH80_00430 (A0A502EJI1), EAH80_01765 (A0A502EJL7), EAH80_03235 (A0A502EJV3), D8S82_29650 (A0A544VSI6), D8S82_23770 (A0A544VVQ4), D8S82_23390 (A0A544VVX1), D8S82_10980 (A0A544W372), D8S82_09640 (A0A544W3E1), D8S82_08815 (A0A544W3Q4), D8S82_05335 (A0A544W5V5), D8S82_02925 (A0A544W717), D8S82_02120 (A0A544W7W2)
  an acyl-CoA + a 1,2-diacyl-sn-glycerol = a triacyl-sn-glycerol + CoA [RHEA:10868]

Pathway: triacylglycerol biosynthesis (glycerolipid metabolism) in Mycolicibacterium hodleri.
